Pathway: Pyrimidine metabolism - Neobacillus nitrireducens OS1-33
KEGG pathway nnr00240
Organism: Neobacillus nitrireducens OS1-33 (Prokaryotes > Bacteria > Bacilli > Caryophanales)
The steps and any description are KEGG's general ones. This genome's genes are matched to them by orthology.
Only part of this genome's gene assignments is listed here.
Class: Metabolism > Nucleotide metabolism

Reactions
* Orotate + 5-Phospho-alpha-D-ribose 1-diphosphate <=> Orotidine 5'-phosphate. Orotidine 5'-phosphate + Diphosphate <=> Orotate + 5-Phospho-alpha-D-ribose 1-diphosphate (R01870, EC 2.4.2.10). Catalysed by orotate phosphoribosyltransferase: pyrE (RCG22_07945).
* dTMP => dTDP. ATP + dTMP <=> ADP + dTDP (R02094, EC 2.7.4.9). Catalysed by dTMP kinase: tmk (RCG22_15445).
* Uridine => UMP. ATP + Uridine <=> ADP + UMP (R00964, EC 2.7.1.48). Catalysed by uridine kinase: udk (RCG22_22140).
* Uridine => UMP. UTP + Uridine <=> UDP + UMP (R00967). Catalysed by uridine kinase: udk.
* Uridine => UMP. GTP + Uridine <=> GDP + UMP (R00968, EC 2.7.1.48). Catalysed by uridine kinase: udk.
* Uridine => UMP. ITP + Uridine <=> IDP + UMP (R00970). Catalysed by uridine kinase: udk.
* Uridine => UMP. dGTP + Uridine <=> dGDP + UMP (R01880). Catalysed by uridine kinase: udk.
* Uridine => UMP. dTTP + Uridine <=> dTDP + UMP (R02097). Catalysed by uridine kinase: udk.
* Uridine => UMP. dCTP + Uridine <=> dCDP + UMP (R02327). Catalysed by uridine kinase: udk.
* Uridine => UMP. dUTP + Uridine <=> dUDP + UMP (R02332). Catalysed by uridine kinase: udk.
* dUMP => dUDP. ATP + dUMP <=> ADP + dUDP (R02098, EC 2.7.4.9). Catalysed by dTMP kinase: tmk.
* Cytidine => CMP. ATP + Cytidine <=> ADP + CMP (R00513, EC 2.7.1.48). Catalysed by uridine kinase: udk.
* Cytidine => CMP. UTP + Cytidine <=> UDP + CMP (R00516). Catalysed by uridine kinase: udk.
* Cytidine => CMP. GTP + Cytidine <=> GDP + CMP (R00517, EC 2.7.1.48). Catalysed by uridine kinase: udk.
* Cytidine => CMP. dATP + Cytidine <=> dADP + CMP (R01548). Catalysed by uridine kinase: udk.
* Cytidine => CMP. dGTP + Cytidine <=> dGDP + CMP (R02091). Catalysed by uridine kinase: udk.
* Cytidine => CMP. dCTP + Cytidine <=> dCDP + CMP (R02371). Catalysed by uridine kinase: udk.
* Cytidine => CMP. dUTP + Cytidine <=> dUDP + CMP (R02372). Catalysed by uridine kinase: udk.
